Organism: Aspergillus niger CBS 513.88. Proteins placed by automatic annotation (unreviewed entries).

Sub-pathway: 2-hydroxy-3-oxobutyl phosphate from D-ribulose 5-phosphate
Step 1 of 1: 3,4-dihydroxy-2-butanone-4-phosphate synthase (EC 4.1.99.12). Genes: An08g10340 (A2QSD5)
  D-ribulose 5-phosphate = (2S)-2-hydroxy-3-oxobutyl phosphate + formate + H(+) [RHEA:18457]

Sub-pathway: riboflavin from 2-hydroxy-3-oxobutyl phosphate and 5-amino-6-(D-ribitylamino)uracil
Step 1 of 2: 6,7-dimethyl-8-ribityllumazine synthase (EC 2.5.1.78). Genes: An18g06810 (A2RBI2)
  (2S)-2-hydroxy-3-oxobutyl phosphate + 5-amino-6-(D-ribitylamino)uracil = 6,7-dimethyl-8-(1-D-ribityl)lumazine + phosphate + 2 H2O + H(+) [RHEA:26152]

Pathway: riboflavin biosynthesis (cofactor biosynthesis) in Aspergillus niger CBS 513.88.
